Nucleotide excision repair - Leeuwenhoekiella palythoae
KEGG pathway lpal03420
Organism: Leeuwenhoekiella palythoae (Prokaryotes > Bacteria > Bacteroidota > Leeuwenhoekiella)
Derived from the reference map by orthology, which does not show that the pathway is active here.
Only part of this genome's gene assignments is listed here.
Class: Genetic Information Processing > Replication and repair

Nucleotide excision repair (NER) is a mechanism to recognize and repair bulky DNA damage caused by compounds, environmental carcinogens, and exposure to UV-light. In humans hereditary defects in the NER pathway are linked to at least three diseases: xeroderma pigmentosum (XP), Cockayne syndrome (CS), and trichothiodystrophy (TTD). The repair of damaged DNA involves at least 30 polypeptides within two different sub-pathways of NER known as transcription-coupled repair (TCR-NER) and global genome repair (GGR-NER). TCR refers to the expedited repair of lesions located in the actively transcribed strand of genes by RNA polymerase II (RNAP II). In GGR-NER the first step of damage recognition involves XPC-hHR23B complex together with XPE complex (in prokaryotes, uvrAB complex). The following steps of GGR-NER and TCR-NER are similar.

Genes
  ligA (LDL79_17150): NAD-dependent DNA ligase LigA [K01972; EC 6.5.1.2]
  polA (LDL79_05595): DNA polymerase I [K02335; EC 2.7.7.7]
  LDL79_01710: UvrD-helicase domain-containing protein [K03657; EC 5.6.2.4]
  uvrA (LDL79_01855): excinuclease ABC subunit UvrA [K03701]
  uvrA (LDL79_04190): excinuclease ABC subunit UvrA [K03701]
  uvrA (LDL79_14610): excinuclease ABC subunit UvrA [K03701]
  uvrB (LDL79_14015): excinuclease ABC subunit UvrB [K03702]
  uvrC (LDL79_07925): excinuclease ABC subunit UvrC [K03703]
  mfd (LDL79_06230): transcription-repair coupling factor [K03723; EC 5.6.2.4]
